A KEGG organism pathway
Organism: Sporosarcina pasteurii (Prokaryotes > Bacteria > Bacilli > Sporosarcina)
Derived from the reference map by orthology, which does not show that the pathway is active here.

Reactions
  L-Tyrosine <=> 3-(4-Hydroxyphenyl)pyruvate. L-Tyrosine + 2-Oxoglutarate <=> 3-(4-Hydroxyphenyl)pyruvate + L-Glutamate (R00734, EC 2.6.1.1, 2.6.1.9). Catalysed by aspartate aminotransferase: E2C16_07320; histidinol-phosphate aminotransferase: E2C16_07425.
  L-Tyrosine <=> Phenol. L-Tyrosine + H2O <=> Phenol + Pyruvate + Ammonia (R00728, EC 4.1.99.2). Catalysed by tyrosine phenol-lyase: E2C16_02905.
  4-Hydroxyphenylacetate => 3,4-Dihydroxyphenylacetate. 4-Hydroxyphenylacetate + Oxygen + NADH + H+ <=> 3,4-Dihydroxyphenylacetate + NAD+ + H2O (R02698, EC 1.14.14.9). Catalysed by 4-hydroxyphenylacetate 3-monooxygenase: E2C16_06870, E2C16_12310.
  4-Hydroxyphenylacetaldehyde => 4-Hydroxyphenylethanol. 4-Hydroxyphenylethanol + NAD+ <=> 4-Hydroxyphenylacetaldehyde + NADH + H+ (R04304, EC 1.1.1.90). Catalysed by aryl-alcohol dehydrogenase: E2C16_10850.
  Succinate semialdehyde => Succinate. Succinate semialdehyde + NAD+ + H2O <=> Succinate + NADH + H+ (R00713, EC 1.2.1.16). Catalysed by succinate-semialdehyde dehydrogenase / glutarate-semialdehyde dehydrogenase: E2C16_04185.
  Succinate semialdehyde => Succinate. Succinate semialdehyde + NADP+ + H2O <=> Succinate + NADPH + H+ (R00714, EC 1.2.1.16, 1.2.1.79). Catalysed by succinate-semialdehyde dehydrogenase / glutarate-semialdehyde dehydrogenase: E2C16_04185.
  3-Hydroxyphenylacetate => 3,4-Dihydroxyphenylacetate. 3-Hydroxyphenylacetate + Oxygen + NADH + H+ <=> 3,4-Dihydroxyphenylacetate + NAD+ + H2O (R03299, EC 1.14.14.9). Catalysed by 4-hydroxyphenylacetate 3-monooxygenase: E2C16_06870, E2C16_12310.

Compounds on the reference map, across all species
Pyruvate; Succinate; L-Tyrosine; Fumarate; Phenol; Acetoacetate; Succinate semialdehyde; 3,4-Dihydroxy-L-phenylalanine; Tyramine; Hydroquinone; Homogentisate; L-Noradrenaline; 2,5-Dihydroxybenzoate; 4-Hydroxyphenylacetate; L-Adrenaline; 4-Coumarate; Dopaquinone; 4-Maleylacetoacetate; 3,5-Diiodo-L-tyrosine; 4-Fumarylacetoacetate; 3,4-Dihydroxyphenylacetate; 3-(4-Hydroxyphenyl)pyruvate; Maleic acid; L-Dopachrome; Thyroxine; Rosmarinate; Maleylpyruvate; N-Methyltyramine; Triiodothyronine; 3-Fumarylpyruvate; 3-Iodo-L-tyrosine; 2-Oxohept-3-enedioate; 4-Chlorophenylacetate; Dopamine; 4-Hydroxyphenylacetaldehyde; (R)-3-(4-Hydroxyphenyl)lactate; 3,4-Dihydroxyphenylacetaldehyde; 3-(3,4-Dihydroxyphenyl)pyruvate; 5-Carboxy-2-oxohept-3-enedioate; 5,6-Dihydroxyindole-2-carboxylate; 5-Carboxymethyl-2-hydroxymuconate; 3-Amino-3-(4-hydroxyphenyl)propanoate; 2-Hydroxy-5-carboxymethylmuconate semialdehyde; 4-(L-Alanin-3-yl)-2-hydroxy-cis,cis-muconate 6-semialdehyde; 5-(L-Alanin-3-yl)-2-hydroxy-cis,cis-muconate 6-semialdehyde; 4-Hydroxyphenylacetyl-CoA; 2-Hydroxy-3-(4-hydroxyphenyl)propenoate; 3,4-Dihydroxyphenylethyleneglycol; 3,4-Dihydroxymandelaldehyde; 5,6-Dihydroxyindole; Indole-5,6-quinone; 3,4-Dihydroxymandelate; 3-Methoxy-4-hydroxyphenylacetaldehyde; Homovanillate; 3-Methoxy-4-hydroxyphenylglycolaldehyde; 3-Methoxy-4-hydroxymandelate; Gentisate aldehyde; 3-Methoxytyramine; L-Metanephrine; L-Normetanephrine; 3-Hydroxyphenylacetate; 3-Methoxy-4-hydroxyphenylethyleneglycol; 4-Hydroxyphenylacetylglutamic acid; p-Hydroxyphenylacetylglycine; 2-Hydroxyhepta-2,4-dienedioate; 2-Carboxy-2,3-dihydro-5,6-dihydroxyindole; 4-Hydroxyphenylethanol; Salidroside; Stizolobate; Stizolobinate; Hordenine; 2,4-Dihydroxyhept-2-enedioate; 3,4-Dihydroxyphenylpropanoate; Cysteinyldopa; Phaeomelanin; Eumelanin; 5,6-Indolequinone-2-carboxylic acid; (R)-3-(3,4-Dihydroxyphenyl)lactate; Atromentin

The pathway described above: Tyrosine metabolism - Sporosarcina pasteurii
KEGG pathway spae00350
Class: Metabolism > Amino acid metabolism

Related pathways
  Citrate cycle (TCA cycle); Phenylalanine metabolism; Phenylalanine, tyrosine and tryptophan biosynthesis; Pyruvate metabolism; Dioxin degradation; Butanoate metabolism
